Phosphatidylethanolamine biosynthesis in Pseudomonas karstica

Class: Phospholipid metabolism. Proteins placed by automatic annotation (unreviewed entries).

Sub-pathway: phosphatidylethanolamine from CDP-diacylglycerol
Step 2 of 2: phosphatidylserine decarboxylase (EC 4.1.1.65). Genes: psd (GIR22_05795, A0A7X2RPL2)
  a 1,2-diacyl-sn-glycero-3-phospho-L-serine + H(+) = a 1,2-diacyl-sn-glycero-3-phosphoethanolamine + CO2 [RHEA:20828]
